One subsystem of AGORA2 Bacteroides fluxus YIT 12057, a genome-scale metabolic model of Bacteroides fluxus YIT 12057, version 2.01: 21 reactions and 21 genes.

- 1-Pyrroline-4-hydroxy-2-carboxylate + H2O + H+ <=> 2,5-Dioxopentanoate + Ammonium in the cytosol. 1-Pyrroline-4-hydroxy-2-carboxylate aminohydrolase (decyclizing) (EC 3.5.4.22), encoded by g.3281.peg.2608.
- N(2)-acetyl-L-ornithine + Carbamoyl phosphate => N-Acetyl-L-citrulline + phosphate in the cytosol. N-acetylornithine carbamoyltransferase (EC 2.1.3.9), encoded by 763034.3.peg.3050.
- N(2)-acetyl-L-ornithine + 2-Oxoglutarate <=> 2-acetamido-5-oxopentanoate + L-glutamate in the cytosol. acetylornithine transaminase (EC 2.6.1.11), encoded by 763034.3.3075_7.peg.
- ATP + L-glutamate => ADP + L-Glutamate 5-phosphate in the cytosol. glutamate 5-kinase (EC 2.7.2.11), encoded by 763034.3.3053.peg.
- L-Glutamate 5-phosphate + H+ + NADPH <=> L-Glutamate 5-semialdehyde + NADP+ + phosphate in the cytosol. Glutamate-5-semialdehyde dehydrogenase, reversible (EC 1.2.1.41), encoded by 763034.3.3052.peg.
- N(2)-acetyl-L-ornithine + L-glutamate <=> N-acetyl-L-glutamate(2-) + Ornithine in the cytosol. ornithine transacetylase (EC 2.3.1.35), encoded by 763034.3.2961_17.peg.
- N-acetyl-L-glutamate(2-) + ATP => N-acetyl-L-gamma-glutamyl phosphate(3-) + ADP in the cytosol. acetylglutamate kinase (EC 2.7.2.8), encoded by 763034.3.peg.2878.
- Ornithine + Succinate => H2O + N2-Succinyl-L-ornithine in the cytosol. putative succinylornthine synthesis (hypothetical reaction), no gene assigned.
- L-arginine + H+ => agmatinium(2+) + CO2 in the cytosol. arginine decarboxylase (EC 4.1.1.19), encoded by g.3281.peg.2316.
- agmatinium(2+) + H2O => N-Carbamoylputrescine + Ammonium in the cytosol. Agmantine deiminase (EC 3.5.3.12), encoded by g.3281.peg.3541.
- 2-Oxoglutarate + erythro-4-hydroxy-L-glutamate(1-) => 4-hydroxy-2-oxoglutarate(2-) + L-glutamate in the cytosol. L-Erythro-4-Hydroxyglutamate:2-Oxoglutarate Aminotransferase (EC 2.6.1.1), encoded by g.3281.peg.2264 or g.3281.peg.1008 or g.3281.peg.2176 or g.3281.peg.1795.
- 4-hydroxy-2-oxoglutarate(2-) <=> glyoxylate + Pyruvate in the cytosol. 2-dehydro-3-deoxy-phosphogluconate aldolase (EC 4.1.2.14), encoded by (g.3281.peg.3308 and g.3281.peg.3308) or g.3281.peg.3308.
- gamma-glutamyl-gamma-butyraldehyde + H2O + NADP+ <=> gamma-glutamyl-gamma aminobutyric acid + 2 H+ + NADPH in the cytosol. gamma-glutamyl-gamma aminobutyric acid dehydrogenase (EC 1.2.1.-), encoded by g.3281.peg.2052.
- gamma-glutamyl-gamma-butyraldehyde + H2O + NAD+ <=> gamma-glutamyl-gamma aminobutyric acid + 2 H+ + NADH in the cytosol. Gamma-glutamyl-gamma aminobutyric acid dehydrogenase, NAD (EC 1.2.1.-), encoded by g.3281.peg.2052.
- 5-Methylthioadenosine + H2O => 5-Methylthio-D-ribose + Adenine in the cytosol. methylthioadenosine nucleosidase (EC 3.2.2.16), encoded by (g.3281.peg.907 or g.3281.peg.685) and (g.3281.peg.685 or g.3281.peg.907).
- NADP+ + L-proline <=> 1-Pyrroline-5-carboxylate + 2 H+ + NADPH in the cytosol. L-ProlineNADP+ 5-oxidoreductase (EC 1.5.1.2), encoded by 763034.3.peg.3073.
- NAD+ + L-proline => 1-Pyrroline-5-carboxylate + 2 H+ + NADH in the cytosol. L-ProlineNAD+ 5-Oxidoreductase (EC 1.5.1.2, 1.5.99.8), encoded by g.3281.peg.2075.
- Acetyl-CoA + Spermidine => N(1)-acetylspermidinium(2+) + CoA + H+ in the cytosol. Spermidine acetyltransferase (EC 2.3.1.57), encoded by g.3281.peg.2280.
- Acetyl-CoA + Spermidine => CoA + H+ + N(8)-acetylspermidinium(2+) in the cytosol. Spermidine acetyltransferase (N8) (EC 2.3.1.57, 2.6.1.29), encoded by g.3281.peg.2280.
- H2O + N-succinyl-L-citrulline => L-citrulline + H+ + Succinate in the cytosol. N-succinyl-L-citrulline desuccinylase (spontaneous), no gene assigned.
- H2O + 2 H+ + Urea => CO2 + 2 Ammonium in the cytosol. urease (EC 3.5.1.5), encoded by g.3281.peg.3256.

Subsystem: Arginine and proline metabolism